Clusters of the STRING functional association network
Organism: Acinetobacter tandoii

Mixed, incl. Calcium, and Inner membrane protein YqiJ: FM020_08705; FM020_08710; FM020_08715; FM020_08720; FM020_08725; FM020_08730
Mixed, incl. Iron-sulfur cluster assembly, and Solute-binding protein AdeT 1/2: FM020_16090; FM020_16085; FM020_16080; FM020_16075; erpA; fdx; hscB; iscA; iscU; iscS; FM020_07455; FM020_07460; FM020_07465; F4W09_14515; FM020_07475; FM020_15345; FM020_15350; FM020_15355; FM020_15360; FM020_15365; grxD; iscX; GCA_000760555_02406; FM020_13485; nfuA; FM020_01030; FM020_01020; hmpA; FM020_01010
Mixed, incl. Iron-sulfur cluster assembly, and Solute-binding protein AdeT 1/2: FM020_16090; FM020_16085; FM020_16080; FM020_16075; erpA; fdx; hscB; iscA; iscU; iscS; FM020_07455; FM020_07460; FM020_07465; F4W09_14515; FM020_07475; iscX; GCA_000760555_02406; nfuA; FM020_01030; FM020_01020; hmpA; FM020_01010
Iron-sulfur cluster assembly, and Chromosome condensation: fdx; hscB; iscA; iscU; iscS; FM020_07455; FM020_07460; FM020_07465; F4W09_14515; FM020_07475; iscX; GCA_000760555_02406; nfuA
Mixed, incl. [2Fe-2S] cluster assembly, and Transcription regulator Rrf2: fdx; hscB; iscA; iscU; iscS; FM020_07455
Solute-binding protein AdeT 1/2, and FeS cluster insertion protein: FM020_16090; FM020_16085; FM020_16080; FM020_16075; erpA
Mixed, incl. BolA protein, and Glutaredoxin: FM020_15345; FM020_15350; FM020_15355; FM020_15360; FM020_15365; grxD
Mixed, incl. NADPH binding, and Peptidase S1C: FM020_04420; FM020_04415; FM020_04410; FM020_04405; FM020_03315
Mixed, incl. Envelope, and Hydrolase activity, hydrolyzing O-glycosyl compounds: FM020_15920; FM020_02385; GCA_000760555_00650; FM020_11905; FM020_15830; FM020_05670; FM020_06960; FM020_07095; FM020_07100; FM020_07335; FM020_12680; GCA_000760555_01503; FM020_12670; FM020_02555; FM020_09095; lptD; FM020_11705; FM020_11585; FM020_11465; lptE; FM020_01475; FM020_01470; FM020_01465; FM020_09965; FM020_13175; FM020_13210; FM020_13435; FM020_13440; FM020_13615; FM020_14170; FM020_14300; FM020_04600; FM020_04330; FM020_04325; FM020_01360; FM020_01355; FM020_01205; FM020_00290; FM020_00285; FM020_16650; FM020_16340; FM020_16185
Mixed, incl. Envelope, and Hydrolase activity, hydrolyzing O-glycosyl compounds: FM020_15920; FM020_02385; GCA_000760555_00650; FM020_11905; FM020_15830; FM020_05670; FM020_06960; FM020_07095; FM020_07100; FM020_12680; GCA_000760555_01503; FM020_12670; FM020_02555; FM020_09095; lptD; FM020_11705; FM020_11585; lptE; FM020_13175; FM020_13210; FM020_13435; FM020_13440; FM020_14170; FM020_14300; FM020_04600; FM020_04330; FM020_04325; FM020_01360; FM020_01355; FM020_01205; FM020_00290; FM020_00285; FM020_16650; FM020_16340; FM020_16185
Mixed, incl. TAM protein secretion complex, and Long-chain fatty acid transporting porin activity: FM020_05670; FM020_06960; FM020_07095; FM020_07100; FM020_12680; GCA_000760555_01503; FM020_12670; lptD; lptE; FM020_13175; FM020_14170; FM020_14300; FM020_04600; FM020_01360; FM020_01355; FM020_16340
Mixed, incl. Long-chain fatty acid transporting porin activity, and SPOR domain: FM020_05670; FM020_06960; FM020_12680; GCA_000760555_01503; FM020_13175; FM020_14170; FM020_14300; FM020_04600; FM020_01360; FM020_01355; FM020_16340
Mixed, incl. SPOR domain, and SCP-2 sterol transfer family: FM020_05670; FM020_06960; FM020_13175; FM020_14300; FM020_04600; FM020_16340
TAM protein secretion complex, and Lipopolysaccharide binding: FM020_07095; FM020_07100; FM020_12670; lptD; lptE
Mostly uncharacterized, incl. ER-Phagosome pathway, and Protein stabilization: GCA_000760555_00650; FM020_11905; FM020_15830; FM020_02555; FM020_09095; FM020_11585; FM020_13210; FM020_13435; FM020_13440; FM020_04330; FM020_04325; FM020_01205; FM020_00290; FM020_00285; FM020_16650; FM020_16185
Mostly uncharacterized, incl. Fatty acid hydroxylase, and Organelle inner membrane: FM020_11905; FM020_02555; FM020_13210; FM020_13435; FM020_13440; FM020_04330; FM020_04325; FM020_01205; FM020_00290; FM020_00285; FM020_16185
Mixed, incl. Organelle inner membrane, and Tripartite ATP-independent periplasmic transporter, DctM component: FM020_13210; FM020_13435; FM020_13440; FM020_01205; FM020_16185
ER-Phagosome pathway, and Protein stabilization: GCA_000760555_00650; FM020_15830; FM020_09095; FM020_11585; FM020_16650
Mixed, incl. Response to zinc ion, and Tetratricopeptide repeat: FM020_11775; lolB; FM020_15230; FM020_15235; FM020_15240; znuC; FM020_15250; FM020_07480; FM020_07485; FM020_11880; FM020_09075; FM020_10480; FM020_14180; FM020_01330; FM020_01325; FM020_01320; FM020_16475
Mixed, incl. Tetratricopeptide repeat, and TonB, C-terminal: FM020_11775; lolB; FM020_09075; FM020_01330; FM020_01325; FM020_01320
Mixed, incl. Response to zinc ion, and YgfB-like: FM020_15230; FM020_15235; FM020_15240; znuC; FM020_15250; FM020_11880; FM020_10480; FM020_14180
Mixed, incl. Peptidase C39 family, and Outer membrane protein transport protein (OMPP1/FadL/TodX): FM020_02350; GCA_000760555_00604; FM020_02340; FM020_02335; FM020_02330
Mixed, incl. BCCT transporter family, and Positive regulation of secretion: GCA_000760555_02190; FM020_02220; FM020_02215; FM020_10000; FM020_10005
Protein-tyrosine phosphatase, low molecular weight, and DUF218 domain: FM020_15635; FM020_07260; FM020_07270; FM020_07280; FM020_07285
Mixed, incl. Gamma-glutamyl cyclotransferase-like, and Base-excision repair, AP site formation: FM020_14980; FM020_12835; FM020_09455; FM020_07830; FM020_04755
Mixed, incl. AI-2E family transporter, and Integral membrane protein, YccS: FM020_00800; FM020_00795; FM020_00790; yccS-2; FM020_00775
Mixed, incl. NAD+ kinase activity, and tRNA pseudouridine synthesis: FM020_14795; FM020_13765; FM020_13775; GCA_000760555_02987; truA; FM020_03400; FM020_03370; FM020_03365
Mostly uncharacterized, incl. Lipopolysaccharide biosynthesis, and Ion channel: GCA_000760555_00447; GCA_000760555_00448; GCA_000760555_00486; FM020_09880; FM020_07370; GCA_000760555_00823; GCA_000760555_01039; FM020_05650; GCA_000760555_01478; FM020_02210; GCA_000760555_02389; GCA_000760555_02396; GCA_000760555_02397; FM020_09885; prmA; FM020_09895; GCA_000760555_02711; FM020_10825; FM020_10870; GCA_000760555_02896; GCA_000760555_02992; GCA_000760555_03012; GCA_000760555_03013; FM020_14045; FM020_14050; FM020_14120; FM020_04305; FM020_04055; FM020_03825; GCA_000760555_03375; FM020_01305; FM020_00615; FM020_00185; FM020_00180; GCA_000760555_03802
Mostly uncharacterized, incl. Lipopolysaccharide biosynthesis, and Ion channel: GCA_000760555_00486; FM020_07370; GCA_000760555_00823; GCA_000760555_01039; FM020_05650; GCA_000760555_01478; FM020_02210; GCA_000760555_02389; GCA_000760555_02396; GCA_000760555_02397; GCA_000760555_02711; FM020_10825; FM020_10870; GCA_000760555_02896; GCA_000760555_02992; GCA_000760555_03012; GCA_000760555_03013; FM020_14045; FM020_14050; FM020_14120; FM020_04305; FM020_04055; FM020_03825; GCA_000760555_03375; FM020_01305; FM020_00615; FM020_00185; FM020_00180; GCA_000760555_03802
Mostly uncharacterized, incl. Ion channel, and OmpW family: GCA_000760555_00486; GCA_000760555_00823; GCA_000760555_01039; GCA_000760555_01478; FM020_02210; GCA_000760555_02389; GCA_000760555_02396; GCA_000760555_02397; GCA_000760555_02711; FM020_10870; GCA_000760555_02896; GCA_000760555_02992; FM020_14120; FM020_04305; FM020_04055; FM020_03825; GCA_000760555_03375; FM020_01305; FM020_00615; FM020_00185; FM020_00180; GCA_000760555_03802
Mostly uncharacterized, incl. OmpW family, and O-Antigen ligase: GCA_000760555_00486; GCA_000760555_00823; GCA_000760555_01039; GCA_000760555_01478; FM020_02210; GCA_000760555_02389; GCA_000760555_02711; FM020_10870; GCA_000760555_02896; GCA_000760555_02992; FM020_14120; FM020_04055; FM020_03825; GCA_000760555_03375; FM020_01305; FM020_00615
Mixed, incl. O-Antigen ligase, and Outer membrane porin, OprD family: GCA_000760555_00486; GCA_000760555_00823; FM020_02210; GCA_000760555_02389; GCA_000760555_02711; GCA_000760555_02896; FM020_14120; FM020_04055; FM020_01305; FM020_00615
Mixed, incl. Outer membrane porin, OprD family, and Ether lipid metabolism: GCA_000760555_00486; GCA_000760555_00823; GCA_000760555_02896; FM020_14120; FM020_01305
ATP synthesis: atpC; atpD; atpG; atpA; atpH; atpF; atpE; atpB
Mixed, incl. NmrA-like family, and Calcineurin-like phosphoesterase superfamily domain: FM020_07670; FM020_12970; FM020_00275; FM020_00270; GCA_000760555_03751
Mixed, incl. Peptidase M48, and CENP-V/GFA domain: FM020_09570; FM020_09575; FM020_09580; GCA_000760555_02002; FM020_09595; FM020_09615; FM020_09620; FM020_09625; FM020_09635; FM020_09640
Peptidase M48, and CENP-V/GFA domain: FM020_09570; FM020_09575; FM020_09580; GCA_000760555_02002; FM020_09595
Mixed, incl. Phosphoglycerate mutase family, and Nitroreductase: FM020_09615; FM020_09620; FM020_09625; FM020_09635; FM020_09640
Peptide transport, and Solute-binding protein family 5: FM020_12460; FM020_12455; FM020_12450; FM020_12445; FM020_12440; FM020_12435; FM020_03805; FM020_03800; FM020_03795; yejB; FM020_03785; FM020_03780; FM020_03770; nudC
Peptide transport: FM020_03805; FM020_03800; FM020_03795; yejB; FM020_03785
